MapMan bin: Protein homeostasis > ubiquitin-proteasome system > N-degron pathways > Pro/N-degron pathway > GID ubiquitination complex > ubiquitin-conjugating component GID3
Species: Triticum aestivum
Database: MapMan bin assignment (PLAZA 5.0)
Identifier: 19.2.1.3.1.3
Parent bin: Protein homeostasis > ubiquitin-proteasome system > N-degron pathways > Pro/N-degron pathway > GID ubiquitination complex

Genes assigned to this bin (9):
LOC123044379, LOC123180950, LOC123123982, LOC123114483, LOC123119432, LOC123088149, LOC123093519, LOC123098795, LOC543216
